One subsystem of EMBL GEMs Acidothermus cellulolyticus 11B 11B ATCC 43068, a genome-scale metabolic model of Acidothermus cellulolyticus 11B 11B ATCC 43068: 88 reactions and 35 genes.
The model file names no subsystems; reactions are grouped by the subsystem or pathway that their identifiers have in BiGG, VMH, KEGG or MetaCyc, so a group may be only a fragment of its pathway.

reaction | equation | compartment | EC | gene rule | PMID
3-oxoacyl-[acyl-carrier-protein] reductase (n-C4:0) | Acetoacetyl-ACP + H+ + Nicotinamide adenine dinucleotide phosphate - reduced <-> (3R)-3-Hydroxyacyl-[acyl-carrier protein] + Nicotinamide adenine dinucleotide phosphate | cytosol | 1.1.1.100 | WP_011719876.1 or WP_011720546.1 or WP_011720650.1 | -
3-hydroxyacyl-[acyl-carrier-protein] dehydratase (n-C4:0) | (3R)-3-Hydroxyacyl-[acyl-carrier protein] -> But-2-enoyl-[acyl-carrier protein] + H2O | cytosol | 4.2.1.58 | - | -
Enoyl-[acyl-carrier-protein] reductase (NADH) (n-C4:0) | But-2-enoyl-[acyl-carrier protein] + H+ + Nicotinamide adenine dinucleotide - reduced -> Butyryl-ACP (n-C4:0ACP) + Nicotinamide adenine dinucleotide | cytosol | 2.3.1.- | - | -
3-oxoacyl-[acyl-carrier-protein] synthase (n-C6:0) | Butyryl-ACP (n-C4:0ACP) + H+ + Malonyl-[acyl-carrier protein] -> 3-Oxohexanoyl-[acyl-carrier protein] + Acyl carrier protein + CO2 | cytosol | 2.3.1.86 | WP_011720034.1 | -
3-oxoacyl-[acyl-carrier-protein] reductase (n-C6:0) | 3-Oxohexanoyl-[acyl-carrier protein] + H+ + Nicotinamide adenine dinucleotide phosphate - reduced <-> (R)-3-Hydroxyhexanoyl-[acyl-carrier protein] + Nicotinamide adenine dinucleotide phosphate | cytosol | 2.3.1.86 | WP_011719876.1 or WP_011720546.1 or WP_011720650.1 | -
3-hydroxyacyl-[acyl-carrier-protein] dehydratase (n-C6:0) | (R)-3-Hydroxyhexanoyl-[acyl-carrier protein] -> H2O + Trans-Hex-2-enoyl-[acyl-carrier protein] | cytosol | 4.2.1.59 | - | -
Enoyl-[acyl-carrier-protein] reductase (NADH) (n-C6:0) | H+ + Nicotinamide adenine dinucleotide - reduced + Trans-Hex-2-enoyl-[acyl-carrier protein] -> Hexanoyl-ACP (n-C6:0ACP) + Nicotinamide adenine dinucleotide | cytosol | 2.3.1.- | - | -
3-oxoacyl-[acyl-carrier-protein] synthase (n-C8:0) | H+ + Hexanoyl-ACP (n-C6:0ACP) + Malonyl-[acyl-carrier protein] -> 3-Oxooctanoyl-[acyl-carrier protein] + Acyl carrier protein + CO2 | cytosol | 2.3.1.86 | WP_011720034.1 | -
3-oxoacyl-[acyl-carrier-protein] reductase (n-C8:0) | 3-Oxooctanoyl-[acyl-carrier protein] + H+ + Nicotinamide adenine dinucleotide phosphate - reduced <-> (R)-3-Hydroxyoctanoyl-[acyl-carrier protein] + Nicotinamide adenine dinucleotide phosphate | cytosol | 2.3.1.86 | WP_011719876.1 or WP_011720546.1 or WP_011720650.1 | -
3-hydroxyacyl-[acyl-carrier-protein] dehydratase (n-C8:0) | (R)-3-Hydroxyoctanoyl-[acyl-carrier protein] -> H2O + Trans-Oct-2-enoyl-[acyl-carrier protein] | cytosol | 4.2.1.59 | - | -
Enoyl-[acyl-carrier-protein] reductase (NADPH) (n-C8:0) | H+ + Nicotinamide adenine dinucleotide phosphate - reduced + Trans-Oct-2-enoyl-[acyl-carrier protein] -> Nicotinamide adenine dinucleotide phosphate + Octanoyl-ACP (n-C8:0ACP) | cytosol | 2.3.1.86 | - | -
3-oxoacyl-[acyl-carrier-protein] synthase (n-C10:0) | H+ + Malonyl-[acyl-carrier protein] + Octanoyl-ACP (n-C8:0ACP) -> 3-Oxodecanoyl-[acyl-carrier protein] + Acyl carrier protein + CO2 | cytosol | 2.3.1.86 | WP_011720034.1 | -
3-oxoacyl-[acyl-carrier-protein] reductase (n-C10:0) | 3-Oxodecanoyl-[acyl-carrier protein] + H+ + Nicotinamide adenine dinucleotide phosphate - reduced <-> (R)-3-Hydroxydecanoyl-[acyl-carrier protein] + Nicotinamide adenine dinucleotide phosphate | cytosol | 2.3.1.86 | WP_011719876.1 or WP_011720546.1 or WP_011720650.1 | -
3-hydroxyacyl-[acyl-carrier-protein] dehydratase (n-C10:0) | (R)-3-Hydroxydecanoyl-[acyl-carrier protein] -> H2O + Trans-Dec-2-enoyl-[acyl-carrier protein] | cytosol | 4.2.1.59 | - | -
Enoyl-[acyl-carrier-protein] reductase (NADH) (n-C10:0) | H+ + Nicotinamide adenine dinucleotide - reduced + Trans-Dec-2-enoyl-[acyl-carrier protein] -> Decanoyl-ACP (n-C10:0ACP) + Nicotinamide adenine dinucleotide | cytosol | 2.3.1.- | - | -
3-oxoacyl-[acyl-carrier-protein] synthase (n-C12:0) | Decanoyl-ACP (n-C10:0ACP) + H+ + Malonyl-[acyl-carrier protein] -> 3-Oxododecanoyl-[acyl-carrier protein] + Acyl carrier protein + CO2 | cytosol | 2.3.1.86 | WP_011720034.1 | -
3-oxoacyl-[acyl-carrier-protein] reductase (n-C12:0) | 3-Oxododecanoyl-[acyl-carrier protein] + H+ + Nicotinamide adenine dinucleotide phosphate - reduced <-> (R)-3-Hydroxydodecanoyl-[acyl-carrier protein] + Nicotinamide adenine dinucleotide phosphate | cytosol | 2.3.1.86 | WP_011719876.1 or WP_011720546.1 or WP_011720650.1 | -
3-hydroxyacyl-[acyl-carrier-protein] dehydratase (n-C12:0) | (R)-3-Hydroxydodecanoyl-[acyl-carrier protein] -> H2O + Trans-Dodec-2-enoyl-[acyl-carrier protein] | cytosol | 4.2.1.59 | - | -
Enoyl-[acyl-carrier-protein] reductase (NADPH) (n-C12:0) | H+ + Nicotinamide adenine dinucleotide phosphate - reduced + Trans-Dodec-2-enoyl-[acyl-carrier protein] -> Dodecanoyl-ACP (n-C12:0ACP) + Nicotinamide adenine dinucleotide phosphate | cytosol | 2.3.1.86 | - | -
3-oxoacyl-[acyl-carrier-protein] synthase (n-C14:0) | Dodecanoyl-ACP (n-C12:0ACP) + H+ + Malonyl-[acyl-carrier protein] -> 3-Oxotetradecanoyl-[acyl-carrier protein] + Acyl carrier protein + CO2 | cytosol | 2.3.1.86 | WP_011720034.1 | -
3-oxoacyl-[acyl-carrier-protein] reductase (n-C14:0) | 3-Oxotetradecanoyl-[acyl-carrier protein] + H+ + Nicotinamide adenine dinucleotide phosphate - reduced <-> (R)-3-Hydroxytetradecanoyl-[acyl-carrier protein] + Nicotinamide adenine dinucleotide phosphate | cytosol | 2.3.1.86 | WP_011719876.1 or WP_011720546.1 or WP_011720650.1 | -
3-hydroxyacyl-[acyl-carrier-protein] dehydratase (n-C14:0) | (R)-3-Hydroxytetradecanoyl-[acyl-carrier protein] -> H2O + Trans-Tetradec-2-enoyl-[acyl-carrier protein] | cytosol | 4.2.1.59 | - | -
Enoyl-[acyl-carrier-protein] reductase (NADPH) (n-C14:0) | H+ + Nicotinamide adenine dinucleotide phosphate - reduced + Trans-Tetradec-2-enoyl-[acyl-carrier protein] -> Myristoyl-ACP (n-C14:0ACP) + Nicotinamide adenine dinucleotide phosphate | cytosol | 2.3.1.86 | - | -
3-oxoacyl-[acyl-carrier-protein] synthase (n-C16:0) | H+ + Malonyl-[acyl-carrier protein] + Myristoyl-ACP (n-C14:0ACP) -> 3-Oxohexadecanoyl-[acyl-carrier protein] + Acyl carrier protein + CO2 | cytosol | 2.3.1.86 | WP_011720034.1 | -
3-oxoacyl-[acyl-carrier-protein] reductase (n-C16:0) | 3-Oxohexadecanoyl-[acyl-carrier protein] + H+ + Nicotinamide adenine dinucleotide phosphate - reduced <-> R-3-hydroxypalmitoyl-[acyl-carrier protein] + Nicotinamide adenine dinucleotide phosphate | cytosol | 2.3.1.86 | WP_011719876.1 or WP_011720546.1 or WP_011720650.1 | -
3-hydroxyacyl-[acyl-carrier-protein] dehydratase (n-C16:0) | R-3-hydroxypalmitoyl-[acyl-carrier protein] -> H2O + Trans-Hexadec-2-enoyl-[acyl-carrier protein] | cytosol | 4.2.1.59 | - | -
Enoyl-[acyl-carrier-protein] reductase (NADH) (n-C16:0) | H+ + Nicotinamide adenine dinucleotide - reduced + Trans-Hexadec-2-enoyl-[acyl-carrier protein] -> Nicotinamide adenine dinucleotide + Palmitoyl-ACP (n-C16:0ACP) | cytosol | 1.3.1.9 | - | -
3-oxoacyl-[acyl-carrier-protein] synthase (n-C18:0) | H+ + Malonyl-[acyl-carrier protein] + Palmitoyl-ACP (n-C16:0ACP) -> 3-Oxooctadecanoyl-[acyl-carrier protein] + Acyl carrier protein + CO2 | cytosol | 2.3.1.41 | WP_011720034.1 | -
3-oxoacyl-[acyl-carrier-protein] reductase (n-C18:0) | 3-Oxooctadecanoyl-[acyl-carrier protein] + H+ + Nicotinamide adenine dinucleotide phosphate - reduced <-> (R)-3-Hydroxyoctadecanoyl-[acyl-carrier protein] + Nicotinamide adenine dinucleotide phosphate | cytosol | 1.1.1.100 | WP_011719876.1 or WP_011720546.1 or WP_011720650.1 | -
3-hydroxyacyl-[acyl-carrier-protein] dehydratase (n-C18:0) | (R)-3-Hydroxyoctadecanoyl-[acyl-carrier protein] -> H2O + Trans-octadec-2-enoyl-[acyl-carrier protein] | cytosol | 4.2.1.61 | - | -
Enoyl-[acyl-carrier-protein] reductase (NADPH) (n-C18:0) | H+ + Nicotinamide adenine dinucleotide phosphate - reduced + Trans-octadec-2-enoyl-[acyl-carrier protein] -> Nicotinamide adenine dinucleotide phosphate + Octadecanoyl-ACP (n-C18:0ACP) | cytosol | 1.3.1.10 | - | -
Acyl-[acyl-carrier-protein] synthetase (n-C14:0) | Acyl carrier protein + ATP + Tetradecanoate (n-C14:0) -> AMP + Myristoyl-ACP (n-C14:0ACP) + Diphosphate | cytosol | 6.2.1.20 | - | -
Acyl-[acyl-carrier-protein] synthetase  (n-C12:0) | Acyl carrier protein + ATP + Dodecanoate (n-C12:0) -> AMP + Dodecanoyl-ACP (n-C12:0ACP) + Diphosphate | cytosol | 6.2.1. | - | -
3-oxoacyl-[acyl-carrier-protein] synthase (n-C16:1) | H+ + Malonyl-[acyl-carrier protein] + Cis-tetradec-7-enoyl-[acyl-carrier protein] (n-C14:1) -> 3-oxo-cis-palm-9-eoyl-[acyl-carrier protein] + Acyl carrier protein + CO2 | cytosol | 2.3.1.41 | WP_011720034.1 | -
3-oxoacyl-[acyl-carrier-protein] reductase (n-C16:1) | 3-oxo-cis-palm-9-eoyl-[acyl-carrier protein] + H+ + Nicotinamide adenine dinucleotide phosphate - reduced -> (R)-3-hydroxy-cis-palm-9-eoyl-[acyl-carrier protein] + Nicotinamide adenine dinucleotide phosphate | cytosol | 1.1.1.100 | WP_011719876.1 or WP_011720546.1 or WP_011720650.1 | -
3-hydroxyacyl-[acyl-carrier-protein] dehydratase (n-C16:1) | (R)-3-hydroxy-cis-palm-9-eoyl-[acyl-carrier protein] -> H2O + Trans-3-cis-9-palmitoleoyl-[acyl-carrier protein] | cytosol | 4.2.1.61 | - | -
Enoyl-[acyl-carrier-protein] reductase (NADPH) (n-C16:1) | H+ + Nicotinamide adenine dinucleotide phosphate - reduced + Trans-3-cis-9-palmitoleoyl-[acyl-carrier protein] -> Cis-hexadec-9-enoyl-[acyl-carrier protein] (n-C16:1) + Nicotinamide adenine dinucleotide phosphate | cytosol | 1.3.1.10 | - | -
3-oxoacyl-[acyl-carrier-protein] synthase (n-C18:1) | H+ + Cis-hexadec-9-enoyl-[acyl-carrier protein] (n-C16:1) + Malonyl-[acyl-carrier protein] -> 3-oxo-cis-vacc-11-enoyl-[acyl-carrier protein] + Acyl carrier protein + CO2 | cytosol | 2.3.1.179 | WP_011720034.1 | -
3-oxoacyl-[acyl-carrier-protein] reductase (n-C18:1) | 3-oxo-cis-vacc-11-enoyl-[acyl-carrier protein] + H+ + Nicotinamide adenine dinucleotide phosphate - reduced -> (R)-3-hydroxy-cis-vacc-11-enoyl-[acyl-carrier protein] + Nicotinamide adenine dinucleotide phosphate | cytosol | 1.1.1.100 | WP_011719876.1 or WP_011720546.1 or WP_011720650.1 | -
3-hydroxyacyl-[acyl-carrier-protein] dehydratase (n-C18:1) | (R)-3-hydroxy-cis-vacc-11-enoyl-[acyl-carrier protein] -> H2O + Trans-3-cis-11-vacceoyl-[acyl-carrier protein] | cytosol | 4.2.1.61 | - | -
Enoyl-[acyl-carrier-protein] reductase (NADH) (n-C18:1) | H+ + Nicotinamide adenine dinucleotide - reduced + Trans-3-cis-11-vacceoyl-[acyl-carrier protein] -> Nicotinamide adenine dinucleotide + Cis-octadec-11-enoyl-[acyl-carrier protein] (n-C18:1) | cytosol | 1.3.1.9 | - | -
D-alanine-D-alanine ligase (reversible) | 2 D-Alanine + ATP <-> ADP + D-Alanyl-D-alanine + H+ + Phosphate | cytosol | 6.3.2.4 | WP_011720421.1 or WP_011720988.1 | -
UDP-N-acetylmuramoyl-L-alanyl-D-glutamyl-meso-2,6-diaminopimeloyl-D-alanyl-D-alanine synthetase | D-Alanyl-D-alanine + ATP + UDP-N-acetylmuramoyl-L-alanyl-D-gamma-glutamyl-meso-2,6-diaminopimelate -> ADP + H+ + Phosphate + UDP-N-acetylmuramoyl-L-alanyl-D-glutamyl-meso-2,6-diaminopimeloyl-D-alanyl-D-alanine | cytosol | 6.3.2.10 | WP_011719842.1 | -
Phospho-N-acetylmuramoyl-pentapeptide-transferase (meso-2,6-diaminopimelate) | Undecaprenyl phosphate + UDP-N-acetylmuramoyl-L-alanyl-D-glutamyl-meso-2,6-diaminopimeloyl-D-alanyl-D-alanine -> Undecaprenyl-diphospho-N-acetylmuramoyl-L-alanyl-D-glutamyl-meso-2,6-diaminopimeloyl-D-alanyl-D-alanine + UMP | cytosol | 2.7.8.13 | WP_011719843.1 | -
UDP-N-acetylglucosamine-N-acetylmuramyl-(pentapeptide)pyrophosphoryl-undecaprenol N-acetylglucosamine transferase | UDP-N-acetyl-D-glucosamine + Undecaprenyl-diphospho-N-acetylmuramoyl-L-alanyl-D-glutamyl-meso-2,6-diaminopimeloyl-D-alanyl-D-alanine -> H+ + Undecaprenyl-diphospho-N-acetylmuramoyl-(N-acetylglucosamine)-L-ala-D-glu-meso-2,6-diaminopimeloyl-D-ala-D-ala + UDP | cytosol | 2.4.1.227 | WP_011719846.1 | -
PBP substrate translocator | Undecaprenyl-diphospho-N-acetylmuramoyl-(N-acetylglucosamine)-L-ala-D-glu-meso-2,6-diaminopimeloyl-D-ala-D-ala [cytosol] <-> Undecaprenyl-diphospho-N-acetylmuramoyl-(N-acetylglucosamine)-L-ala-D-glu-meso-2,6-diaminopimeloyl-D-ala-D-ala [extracellular space] | several | - | WP_011720065.1 | -
Fatty-acid-CoA ligase (decanoate transport via vectoral Co-A coupling) | ATP [cytosol] + Coenzyme A [cytosol] + Decanoate (n-C10:0) [periplasm] + H+ [periplasm] -> AMP [cytosol] + Decanoyl-CoA (n-C10:0CoA) [cytosol] + H+ [cytosol] + Diphosphate [cytosol] | several | - | WP_011720027.1 | -
Fatty-acid-CoA ligase (dodecanoate transport via vectoral Co-A coupling) | ATP [cytosol] + Coenzyme A [cytosol] + Dodecanoate (n-C12:0) [periplasm] + H+ [periplasm] -> AMP [cytosol] + Dodecanoyl-CoA (n-C12:0CoA) [cytosol] + H+ [cytosol] + Diphosphate [cytosol] | several | - | WP_011720027.1 | -
Fatty-acid-CoA ligase (tetradecanoate transport via vectoral Co-A coupling) | ATP [cytosol] + Coenzyme A [cytosol] + H+ [periplasm] + Tetradecanoate (n-C14:0) [periplasm] -> AMP [cytosol] + H+ [cytosol] + Diphosphate [cytosol] + Tetradecanoyl-CoA (n-C14:0CoA) [cytosol] | several | - | WP_011720027.1 | -
Fatty-acid-CoA thioesterase (tetradecanoate) | H2O + Tetradecanoyl-CoA (n-C14:0CoA) -> Coenzyme A + H+ + Tetradecanoate (n-C14:0) | cytosol | 3.1.2.2 | WP_011719247.1 | -
Fatty-acid-CoA ligase (tetradecenoate transport via vectoral Co-A coupling) | ATP [cytosol] + Coenzyme A [cytosol] + H+ [periplasm] + Tetradecenoate (n-C14:1) [periplasm] -> AMP [cytosol] + H+ [cytosol] + Diphosphate [cytosol] + Tetradecenoyl-CoA (n-C14:1CoA) [cytosol] | several | - | WP_011720027.1 | -
Fatty-acid-CoA thioesterase (tetradecenoate) | H2O + Tetradecenoyl-CoA (n-C14:1CoA) -> Coenzyme A + H+ + Tetradecenoate (n-C14:1) | cytosol | - | - | -
Fatty-acid-CoA ligase (hexadecanoate transport via vectoral Co-A coupling) | ATP [cytosol] + Coenzyme A [cytosol] + H+ [periplasm] + Hexadecanoate (n-C16:0) [periplasm] -> AMP [cytosol] + H+ [cytosol] + Palmitoyl-CoA (n-C16:0CoA) [cytosol] + Diphosphate [cytosol] | several | - | WP_011720027.1 | -
Fatty-acid-CoA thioesterase (hexadecanoate) | H2O + Palmitoyl-CoA (n-C16:0CoA) -> Coenzyme A + H+ + Hexadecanoate (n-C16:0) | cytosol | 3.1.2.22 | WP_011719247.1 | -
Fatty-acid-CoA ligase (hexadecenoate transport via vectoral Co-A coupling) | ATP [cytosol] + Coenzyme A [cytosol] + H+ [periplasm] + Hexadecenoate (n-C16:1) [periplasm] -> AMP [cytosol] + H+ [cytosol] + Hexadecenoyl-CoA (n-C16:1CoA) [cytosol] + Diphosphate [cytosol] | several | - | WP_011720027.1 | -
Fatty-acid-CoA thioesterase (hexadecenoate) | H2O + Hexadecenoyl-CoA (n-C16:1CoA) -> Coenzyme A + H+ + Hexadecenoate (n-C16:1) | cytosol | - | WP_011719247.1 | -
Fatty-acid-CoA ligase (octadecanoate transport via vectoral Co-A coupling) | ATP [cytosol] + Coenzyme A [cytosol] + H+ [periplasm] + Octadecanoate (n-C18:0) [periplasm] -> AMP [cytosol] + H+ [cytosol] + Diphosphate [cytosol] + Stearoyl-CoA (n-C18:0CoA) [cytosol] | several | - | WP_011720027.1 | -
Fatty-acid-CoA thioesterase (octadecanoate) | H2O + Stearoyl-CoA (n-C18:0CoA) -> Coenzyme A + H+ + Octadecanoate (n-C18:0) | cytosol | 3.1.2.2 | - | -
Fatty-acid-CoA ligase (octadecenoate transport via vectoral Co-A coupling) | ATP [cytosol] + Coenzyme A [cytosol] + H+ [periplasm] + Octadecenoate (n-C18:1) [periplasm] -> AMP [cytosol] + H+ [cytosol] + Octadecenoyl-CoA (n-C18:1CoA) [cytosol] + Diphosphate [cytosol] | several | - | WP_011720027.1 | -
Fatty-acid-CoA ligase (hexanoate transport via vectoral Co-A coupling) | ATP [cytosol] + Coenzyme A [cytosol] + H+ [periplasm] + Hexanoate (n-C6:0) [periplasm] -> AMP [cytosol] + H+ [cytosol] + Hexanoyl-CoA (n-C6:0CoA) [cytosol] + Diphosphate [cytosol] | several | - | WP_011720027.1 | -
Fatty-acid-CoA thioesterase (hexanoate) | H2O + Hexanoyl-CoA (n-C6:0CoA) -> Coenzyme A + H+ + Hexanoate (n-C6:0) | cytosol | - | - | -
Fatty-acid-CoA ligase (octanoate transport via vectoral Co-A coupling) | ATP [cytosol] + Coenzyme A [cytosol] + H+ [periplasm] + Octanoate (n-C8:0) [periplasm] -> AMP [cytosol] + H+ [cytosol] + Octanoyl-CoA (n-C8:0CoA) [cytosol] + Diphosphate [cytosol] | several | - | WP_011720027.1 | -
Fatty-acid-CoA thioesterase (octanoate) | H2O + Octanoyl-CoA (n-C8:0CoA) -> Coenzyme A + H+ + Octanoate (n-C8:0) | cytosol | - | - | -
Glucosamine-1-phosphate N-acetyltransferase | Acetyl-CoA + D-Glucosamine 1-phosphate -> N-Acetyl-D-glucosamine 1-phosphate + Coenzyme A + H+ | cytosol | 2.3.1.157 | WP_011720782.1 | -
UDP-N-acetylglucosamine diphosphorylase | N-Acetyl-D-glucosamine 1-phosphate + H+ + UTP -> Diphosphate + UDP-N-acetyl-D-glucosamine | cytosol | 2.7.7.23 | WP_011720782.1 | -
UDP-N-acetylglucosamine 1-carboxyvinyltransferase | Phosphoenolpyruvate + UDP-N-acetyl-D-glucosamine -> Phosphate + UDP-N-acetyl-3-O-(1-carboxyvinyl)-D-glucosamine | cytosol | 2.5.1.7 | WP_011719205.1 or WP_011719493.1 | -
UDP-N-acetylenolpyruvoylglucosamine reductase | H+ + Nicotinamide adenine dinucleotide phosphate - reduced + UDP-N-acetyl-3-O-(1-carboxyvinyl)-D-glucosamine -> Nicotinamide adenine dinucleotide phosphate + UDP-N-acetylmuramate | cytosol | 1.3.1.98 | WP_011719128.1 | -
UDP-N-acetylmuramoyl-L-alanine synthetase | L-Alanine + ATP + UDP-N-acetylmuramate -> ADP + H+ + Phosphate + UDP-N-acetylmuramoyl-L-alanine | cytosol | 6.3.2.8 | WP_011719847.1 | -
UDP-N-acetylmuramoyl-L-alanyl-D-glutamate synthetase | ATP + D-Glutamate + UDP-N-acetylmuramoyl-L-alanine -> ADP + H+ + Phosphate + UDP-N-acetylmuramoyl-L-alanyl-D-glutamate | cytosol | 6.3.2.9 | WP_011719844.1 | -
UDP-N-acetylmuramoyl-L-alanyl-D-glutamyl-meso-2,6-diaminopimelate synthetase | Meso-2,6-Diaminoheptanedioate + ATP + UDP-N-acetylmuramoyl-L-alanyl-D-glutamate -> ADP + H+ + Phosphate + UDP-N-acetylmuramoyl-L-alanyl-D-gamma-glutamyl-meso-2,6-diaminopimelate | cytosol | 6.3.2.13 | WP_011719841.1 or WP_041835047.1 | -
Alpha-D-glucose cytidylyltransferase | CTP + D-Glucose 1-phosphate + H+ <-> Diphosphate + CDP-glucose | cytosol | 2.7.7.33 | - | -
CDP glucose 4 6 dehydratase | CDP-glucose -> H2O + CDP-4-dehydro-6-deoxy-D-glucose | cytosol | 4.2.1.45 | - | -
CDP 4 dehydro 6 deoxyglucose reductase | H+ + Nicotinamide adenine dinucleotide - reduced + CDP-4-dehydro-6-deoxy-D-glucose -> H2O + Nicotinamide adenine dinucleotide + CDP-4-dehydro-3-6-dideoxy-D-glucose | cytosol | - | - | -
CDP abequose synthase | H+ + Nicotinamide adenine dinucleotide - reduced + CDP-4-dehydro-3-6-dideoxy-D-glucose -> Nicotinamide adenine dinucleotide + CDP-abequose | cytosol | - | - | -
Glucose-1-phosphate thymidylyltransferase | DTTP + D-Glucose 1-phosphate + H+ -> DTDPglucose + Diphosphate | cytosol | 2.7.7.24 | WP_083760454.1 | -
DTDPglucose 4,6-dehydratase | DTDPglucose -> DTDP-4-dehydro-6-deoxy-D-glucose + H2O | cytosol | 4.2.1.46 | WP_011719258.1 or WP_041834877.1 | -
DTDP-4-dehydrorhamnose 3,5-epimerase | DTDP-4-dehydro-6-deoxy-D-glucose -> DTDP-4-dehydro-6-deoxy-L-mannose | cytosol | 5.1.3.13 | WP_041834904.1 | -
DTDP-4-dehydrorhamnose reductase | DTDP-4-dehydro-6-deoxy-L-mannose + H+ + Nicotinamide adenine dinucleotide phosphate - reduced -> DTDP-L-rhamnose + Nicotinamide adenine dinucleotide phosphate | cytosol | 1.1.1.133 | WP_011719253.1 | -
UTP-glucose-1-phosphate uridylyltransferase (irreversible) | D-Glucose 1-phosphate + H+ + UTP -> Diphosphate + UDPglucose | cytosol | 2.7.7.9 | WP_011719005.1 or WP_011719250.1 | -
UDPglucose 6-dehydrogenase | H2O + 2 Nicotinamide adenine dinucleotide + UDPglucose -> 3 H+ + 2 Nicotinamide adenine dinucleotide - reduced + UDP-D-glucuronate | cytosol | 1.1.1.22 | WP_011719245.1 | -
Glutamine-fructose-6-phosphate transaminase | D-Fructose 6-phosphate + L-Glutamine -> D-Glucosamine 6-phosphate + L-Glutamate | cytosol | 2.6.1.16 | WP_011719181.1 or WP_011719392.1 | -
Phosphoglucosamine mutase | D-Glucosamine 1-phosphate <-> D-Glucosamine 6-phosphate | cytosol | 5.4.2.10 | - | -
Glutamate racemase | D-Glutamate <-> L-Glutamate | cytosol | 5.1.1.3 | WP_011720521.1 | -
Mannose-1-phosphate guanylyltransferase (GDP) | GDP + H+ + D-Mannose 1-phosphate -> GDP-D-mannose + Phosphate | cytosol | 2.7.7.22 | WP_041834888.1 | -
GDP-mannose mannosyl hydrolase | GDP-D-mannose + H2O -> GDP + H+ + D-Mannose | cytosol | - | - | -
Myo-inositol 1-phosphatase | H2O + 1D-myo-Inositol 1-phosphate -> Myo-Inositol + Phosphate | cytosol | 3.1.3.25 | WP_011720240.1 | -
O-antigen Acetyl-Transferase | Acetyl-CoA + Undecaprenyl diphosphate galactose-rhamnose-mannose-abequose -> Coenzyme A + Undecaprenyl diphosphate galactose-rhamnose-mannose-abequose-acetyl | cytosol | - | - | -
Undecaprenyl-diphosphatase | H2O + Undecaprenyl diphosphate -> H+ + Phosphate + Undecaprenyl phosphate | cytosol | - | WP_011719324.1 or WP_011719602.1 | -

Genes: WP_011719876.1, WP_011720546.1, WP_011720650.1, WP_011720034.1, WP_011720421.1, WP_011720988.1, WP_011719247.1, WP_011720027.1, WP_011720782.1, WP_083760454.1, WP_011719005.1, WP_011719250.1, WP_011719181.1, WP_011719392.1, WP_011720521.1, WP_041834888.1, WP_011720240.1, WP_011719843.1, WP_041834904.1, WP_011719253.1, WP_011719258.1, WP_041834877.1, WP_011719841.1, WP_041835047.1, WP_011720065.1, WP_011719205.1, WP_011719493.1, WP_011719846.1, WP_011719844.1, WP_011719847.1, WP_011719128.1, WP_011719324.1, WP_011719602.1, WP_011719245.1, WP_011719842.1

Subsystem: Cell Envelope Biosynthesis